Glycerophospholipid metabolism - Lonsdalea britannica
KEGG pathway lbq00564
Organism: Lonsdalea britannica (Prokaryotes > Bacteria > Enterobacteria > Lonsdalea)
Derived from the reference map by orthology, which does not show that the pathway is active here.
Class: Metabolism > Lipid metabolism

[Phosphatidylethanolamine (PE) biosynthesis, PA => PS => PE (module M00093, complete in this genome)]
1) Phosphatidate => CDP-diacylglycerol. CTP + Phosphatidate <=> Diphosphate + CDP-diacylglycerol (R01799, EC 2.7.7.41). Catalysed by phosphatidate cytidylyltransferase: CKQ53_09210, CKQ53_17640.
2) CDP-diacylglycerol => Phosphatidylserine. CDP-diacylglycerol + L-Serine <=> CMP + Phosphatidylserine (R01800, EC 2.7.8.8). Catalysed by CDP-diacylglycerol---serine O-phosphatidyltransferase: pssA (CKQ53_01645).
3) Phosphatidylserine => Phosphatidylethanolamine. Phosphatidylserine <=> Phosphatidylethanolamine + CO2 (R02055, EC 4.1.1.65). Catalysed by phosphatidylserine decarboxylase: psd (CKQ53_03230).

[Further reactions]
  1,2-Diacyl-sn-glycerol => Phosphatidate. ATP + 1,2-Diacyl-sn-glycerol <=> ADP + Phosphatidate (R02240, EC 2.7.1.107). Catalysed by diacylglycerol kinase (ATP): CKQ53_07645.
  Phosphatidylcholine => 1-Acyl-sn-glycero-3-phosphocholine. Phosphatidylcholine + H2O <=> 1-Acyl-sn-glycero-3-phosphocholine + Fatty acid (R01315, EC 3.1.1.4). Catalysed by phospholipase A1/A2: CKQ53_03930.
  Phosphatidylcholine => 2-Acyl-sn-glycero-3-phosphocholine. Phosphatidylcholine + H2O <=> 2-Acyl-sn-glycero-3-phosphocholine + Fatty acid (R01316, EC 3.1.1.32). Catalysed by phospholipase A1/A2: CKQ53_03930.
  sn-Glycero-3-phosphocholine => sn-Glycerol 3-phosphate + Choline. sn-Glycero-3-phosphocholine + H2O <=> Choline + sn-Glycerol 3-phosphate (R01030, EC 3.1.4.46). Catalysed by glycerophosphoryl diester phosphodiesterase: CKQ53_04545.
  sn-Glycerol 3-phosphate <=> Glycerone phosphate. sn-Glycerol 3-phosphate + NAD+ <=> Glycerone phosphate + NADH + H+ (R00842, EC 1.1.1.94). Catalysed by glycerol-3-phosphate dehydrogenase (NAD(P)+): CKQ53_05935.
  1-Acyl-sn-glycerol 3-phosphate => Phosphatidate. Phosphatidate + CoA <=> 1-Acyl-sn-glycerol 3-phosphate + Acyl-CoA (R02241, EC 2.3.1.51). Catalysed by 1-acyl-sn-glycerol-3-phosphate acyltransferase: CKQ53_06830.
  sn-Glycerol 3-phosphate <=> Glycerone phosphate. sn-Glycerol 3-phosphate + NADP+ <=> Glycerone phosphate + NADPH + H+ (R00844, EC 1.1.1.94). Catalysed by glycerol-3-phosphate dehydrogenase (NAD(P)+): CKQ53_05935.
  sn-Glycerol 3-phosphate <=> Glycerone phosphate. sn-Glycerol 3-phosphate + FAD <=> Glycerone phosphate + FADH2 (R00848, EC 1.1.5.3). Catalysed by glycerol-3-phosphate dehydrogenase: CKQ53_03875.
  sn-Glycerol 3-phosphate => 1-Acyl-sn-glycerol 3-phosphate. sn-Glycerol 3-phosphate + Acyl-CoA <=> 1-Acyl-sn-glycerol 3-phosphate + CoA (R00851, EC 2.3.1.15). Catalysed by glycerol-3-phosphate O-acyltransferase: CKQ53_07640.
  sn-Glycerol 3-phosphate => 1-Acyl-sn-glycerol 3-phosphate. Acyl phosphate + sn-Glycerol 3-phosphate <=> 1-Acyl-sn-glycerol 3-phosphate + Orthophosphate (R12241, EC 2.3.1.275). Catalysed by acyl phosphate:glycerol-3-phosphate acyltransferase: CKQ53_01910.
  Phosphatidylserine => 2-Acyl-sn-glycero-3-phosphoserine. Phosphatidylserine + H2O <=> 2-Acyl-sn-glycero-3-phosphoserine + Fatty acid (R04034, EC 3.1.1.32). Catalysed by phospholipase A1/A2: CKQ53_03930.
  Phosphatidylethanolamine => 1-Acyl-sn-glycero-3-phosphoethanolamine. Phosphatidylethanolamine + H2O <=> 1-Acyl-sn-glycero-3-phosphoethanolamine + Fatty acid (R02053, EC 3.1.1.4). Catalysed by phospholipase A1/A2: CKQ53_03930.
  sn-Glycero-3-phosphoethanolamine => Ethanolamine + sn-Glycerol 3-phosphate. sn-Glycero-3-phosphoethanolamine + H2O <=> Ethanolamine + sn-Glycerol 3-phosphate (R01470, EC 3.1.4.46). Catalysed by glycerophosphoryl diester phosphodiesterase: CKQ53_04545.
  Phosphatidylethanolamine => 2-Acyl-sn-glycero-3-phosphoethanolamine. Phosphatidylethanolamine + H2O <=> 2-Acyl-sn-glycero-3-phosphoethanolamine + Fatty acid (R02054, EC 3.1.1.32). Catalysed by phospholipase A1/A2: CKQ53_03930.
  2-Acyl-sn-glycero-3-phosphoethanolamine => Phosphatidylethanolamine. Acyl-[acyl-carrier protein] + 2-Acyl-sn-glycero-3-phosphoethanolamine <=> Acyl-carrier protein + Phosphatidylethanolamine (R04864, EC 2.3.1.40). Catalysed by acyl-[acyl-carrier-protein]-phospholipid O-acyltransferase / long-chain-fatty-acid--[acyl-carrier-protein] ligase: CKQ53_02135.
  CDP-diacylglycerol => Phosphatidate. CDP-diacylglycerol + H2O <=> CMP + Phosphatidate (R01797, EC 3.6.1.26). Catalysed by CDP-diacylglycerol pyrophosphatase: CKQ53_11610.
  CDP-diacylglycerol => Phosphatidylglycerophosphate. CDP-diacylglycerol + sn-Glycerol 3-phosphate <=> CMP + Phosphatidylglycerophosphate (R01801, EC 2.7.8.5). Catalysed by CDP-diacylglycerol---glycerol-3-phosphate 3-phosphatidyltransferase: pgsA (CKQ53_16250).
  Phosphatidylglycerophosphate => Phosphatidylglycerol. Phosphatidylglycerophosphate + H2O <=> Phosphatidylglycerol + Orthophosphate (R02029, EC 3.1.3.27). Catalysed by phosphatidylglycerophosphatase A: CKQ53_09600; phosphatidylglycerophosphatase B: CKQ53_12805; phosphatidylglycerophosphatase C: CKQ53_17865.
  Phosphatidylglycerol => Cardiolipin. 2 Phosphatidylglycerol <=> Cardiolipin + Glycerol (R07390, EC 2.7.8.-). Catalysed by cardiolipin synthase A/B: cls (CKQ53_14180), CKQ53_15870.

[Other genes on the map]
  CKQ53_03910: lysophospholipase [K01048; EC 3.1.1.5]

[Modules complete in this genome]
  Phosphatidylethanolamine (PE) biosynthesis, PA => PS => PE (M00093)
